A KEGG organism pathway
Organism: Mucilaginibacter rubeus (Prokaryotes > Bacteria > Bacteroidota > Mucilaginibacter)
Derived from the reference map by orthology, which does not show that the pathway is active here.

Reaction sequence 1:
Step 1: UDP-glucose => UDP-glucuronate. UDP-glucose + H2O + 2 NAD+ <=> UDP-glucuronate + 2 NADH + 2 H+ (R00286, EC 1.1.1.22). Catalysed by UDPglucose 6-dehydrogenase: DEO27_012815.
Step 2: UDP-glucuronate <=> UDP-D-galacturonate (R01385, EC 5.1.3.6). Catalysed by UDP-glucuronate 4-epimerase: DEO27_013350.

Further reactions:
* beta-D-Glucuronoside => D-Glucuronate. H2O + beta-D-Glucuronoside <=> D-Glucuronate + Alcohol (R01478, EC 3.2.1.31). Catalysed by beta-glucuronidase: DEO27_015335.
* L-Gulonate <=> L-Gulono-1,4-lactone. L-Gulono-1,4-lactone + H2O <=> L-Gulonate (R02933, EC 3.1.1.17). Catalysed by gluconolactonase: DEO27_012540.
* L-Ribulose 5-phosphate <=> D-Xylulose 5-phosphate (R05850, EC 5.1.3.4). Catalysed by L-ribulose-5-phosphate 4-epimerase: DEO27_030480.
* myo-Inositol => D-Glucuronate. myo-Inositol + Oxygen <=> D-Glucuronate + H2O (R01184, EC 1.13.99.1). Catalysed by inositol oxygenase: DEO27_003050.
* L-Galactose => L-Galactono-1,4-lactone. L-Galactose + NAD+ <=> L-Galactono-1,4-lactone + NADH + H+ (R07675, EC 1.1.1.122). Catalysed by D-threo-aldose 1-dehydrogenase: DEO27_011280.
* D-Glucuronolactone <=> D-Glucarate. D-Glucuronolactone + NAD+ + 2 H2O <=> D-Glucarate + NADH + H+ (R02957, EC 1.2.1.3). Catalysed by aldehyde dehydrogenase (NAD+): DEO27_017195.
* 2,5-Dioxopentanoate <=> 2-Oxoglutarate. 2,5-Dioxopentanoate + NADP+ + H2O <=> 2-Oxoglutarate + NADPH + H+ (R00264, EC 1.2.1.26, 1.2.1.3). Catalysed by aldehyde dehydrogenase (NAD+): DEO27_017195; 2,5-dioxopentanoate dehydrogenase: DEO27_002545.
* 2-Dehydro-3-deoxy-D-xylonate <=> 2,5-Dioxopentanoate. 2-Dehydro-3-deoxy-D-xylonate <=> 2,5-Dioxopentanoate + H2O (R09186, EC 4.2.1.141). Catalysed by 2-dehydro-3-deoxy-D-arabinonate dehydratase: DEO27_020555.
* L-Arabinonate <=> 2-Dehydro-3-deoxy-L-arabinonate. L-Arabinonate <=> 2-Dehydro-3-deoxy-L-arabinonate + H2O (R02522, EC 4.2.1.25). Catalysed by L-arabonate dehydrase: DEO27_019905.
* 3-Dehydro-L-gulonate <=> (4R,5S)-4,5,6-Trihydroxy-2,3-dioxohexanoate. 3-Dehydro-L-gulonate + NAD+ <=> (4R,5S)-4,5,6-Trihydroxy-2,3-dioxohexanoate + NADH + H+ (R02637, EC 1.1.1.130). Catalysed by 3-dehydro-L-gulonate 2-dehydrogenase: DEO27_030395.
* 3-Dehydro-L-gulonate <=> (4R,5S)-4,5,6-Trihydroxy-2,3-dioxohexanoate. 3-Dehydro-L-gulonate + NADP+ <=> (4R,5S)-4,5,6-Trihydroxy-2,3-dioxohexanoate + NADPH + H+ (R02639, EC 1.1.1.130). Catalysed by 3-dehydro-L-gulonate 2-dehydrogenase: DEO27_030395.

This pathway is Ascorbate and aldarate metabolism - Mucilaginibacter rubeus.
KEGG pathway mrub00053
Class: Metabolism > Carbohydrate metabolism

Modules complete in this genome:
* UDP-GlcA/GalA biosynthesis, UDP-Glc => UDP-GlcA => UDP-GalA (M00999)
